Organism: Mesobacillus boroniphilus JCM 21738. Proteins placed by automatic annotation (unreviewed entries).

Sub-pathway: S-methyl-5-thio-alpha-D-ribose 1-phosphate from S-methyl-5'-thioadenosine (hydrolase route)
Step 1 of 2: adenosylhomocysteine nucleosidase (EC 3.2.2.9); methylthioadenosine nucleosidase (EC 3.2.2.16). Genes: mtnN (JCM21738_1161, W4RLL5)
  S-methyl-5'-thioadenosine + H2O = 5-(methylsulfanyl)-D-ribose + adenine [RHEA:13617]
  S-adenosyl-L-homocysteine + H2O = S-(5-deoxy-D-ribos-5-yl)-L-homocysteine + adenine [RHEA:17805]
  5'-deoxyadenosine + H2O = 5-deoxy-D-ribose + adenine [RHEA:29859]

Sub-pathway: L-methionine from S-methyl-5-thio-alpha-D-ribose 1-phosphate
Step 1 of 6: S-methyl-5-thioribose-1-phosphate isomerase (EC 5.3.1.23). Genes: mtnA (JCM21738_5279, W4RUU1)
  5-(methylsulfanyl)-alpha-D-ribose 1-phosphate = 5-(methylsulfanyl)-D-ribulose 1-phosphate [RHEA:19989]
Step 2 of 6: methylthioribulose 1-phosphate dehydratase (EC 4.2.1.109). Genes: mtnB (JCM21738_4768, W4RVR0)
  5-(methylsulfanyl)-D-ribulose 1-phosphate = 5-methylsulfanyl-2,3-dioxopentyl phosphate + H2O [RHEA:15549]
Step 3 of 6: 2,3-diketo-5-methylthiopentyl-1-phosphate enolase (EC 5.3.2.5). Genes: mtnW (JCM21738_4766, W4RUG0)
  5-methylsulfanyl-2,3-dioxopentyl phosphate = 2-hydroxy-5-methylsulfanyl-3-oxopent-1-enyl phosphate [RHEA:18769]
Step 4 of 6: 2-hydroxy-3-keto-5-methylthiopentenyl-1-phosphate phosphatase (EC 3.1.3.87). Genes: mtnX (JCM21738_4767, W4RV52)
  2-hydroxy-5-methylsulfanyl-3-oxopent-1-enyl phosphate + H2O = 1,2-dihydroxy-5-(methylsulfanyl)pent-1-en-3-one + phosphate [RHEA:14481]
Step 5 of 6: acireductone dioxygenase (Fe(2+)-requiring) (EC 1.13.11.54); acireductone dioxygenase (Ni(2+)-requiring) (EC 1.13.11.53). Genes: mtnD (JCM21738_4769, W4RTK1)
  1,2-dihydroxy-5-(methylsulfanyl)pent-1-en-3-one + O2 = 4-methylsulfanyl-2-oxobutanoate + formate + 2 H(+) [RHEA:24504]
  1,2-dihydroxy-5-(methylsulfanyl)pent-1-en-3-one + O2 = 3-(methylsulfanyl)propanoate + CO + formate + 2 H(+) [RHEA:14161]

Not placed at a step:
Other members. Genes: JCM21738_4480 (W4RTS6)

Pathway: L-methionine biosynthesis via salvage pathway (amino-acid biosynthesis) in Mesobacillus boroniphilus JCM 21738.
